144184.3 (emmamglass/ProbioticsAndWomensHealth): Biotin metabolism
Organism: Corynebacterium afermentans subsp. lipophilum
6 reactions and 7 genes.
The model file names no subsystems; reactions are grouped by the subsystem or pathway that their identifiers have in BiGG, VMH, KEGG or MetaCyc, so a group may be only a fragment of its pathway.
Gene identifiers with a prefix, such as halj:G9465_13615, appear to be sequence matches in KEGG and can belong to other species.

reaction | equation | compartment | EC | gene rule | PMID
rxn00792_c: Biotin:CoA ligase (AMP-forming) | BIOT + ATP -> Biotinyl-5-AMP + PPi | cytosol | 6.2.1.11, 6.3.4.10, 6.3.4.11 | halj:G9465_13615 or cuv:CUREI_02325 | -
rxn06864_c: Biotinyl-5'-AMP:apo-[carboxylase] ligase (AMP-forming) | Apo-[carboxylase] + Biotinyl-5-AMP <-> AMP + 2 H+ + Holo-[carboxylase] | cytosol | 6.3.4.10, 6.3.4.11, 6.3.4.15 | halj:G9465_13615 or cuv:CUREI_02325 | -
rxn02296_c: 6-Carboxyhyxanoate:CoA ligase (AMP-forming) | Pimelate + ATP + CoA -> Pimeloyl-CoA + PPi + AMP + H+ | cytosol | 6.2.1.14 | cuv:CUREI_07155 | -
rxn02297_c: 6-Carboxyhexanoyl-Coa:L-Alanine C-Carboxyhexanoyltransferase (Decarboxylating) | L-Alanine + H+ + Pimeloyl-CoA <-> 8-Amino-7-oxononanoate + CoA + CO2 | cytosol | 2.3.1.47 | cuv:CUREI_07150 | -
rxn27779_c: 7,8-diaminonanoate transaminase | 8-Amino-7-oxononanoate + S-Adenosyl-L-methionine <-> 7-8-Diaminononanoate + S-Adenosyl-4-methylthio-2-oxobutanoate | cytosol | 2.6.1.62 | cuv:CUREI_04000 | -
rxn27785_c: 7,8-Diaminononanoate:carbon-dioxide cyclo-ligase | ATP + CO2 + 7-8-Diaminononanoate -> Dethiobiotin + ADP + Phosphate + 3 H+ | cytosol | 6.3.3.3 | sgl:SG1466 or cuv:CUREI_04005 | -